A KEGG organism pathway
Organism: Streptococcus oralis (Prokaryotes > Bacteria > Bacilli > Streptococcus)
The steps and any description are KEGG's general ones. This genome's genes are matched to them by orthology.

Reactions:
* 4-Methylcatechol => 2-Hydroxy-5-methyl-cis,cis-muconic semialdehyde. 4-Methylcatechol + Oxygen <=> 2-Hydroxy-5-methyl-cis,cis-muconic semialdehyde (R05295, EC 1.13.11.2). Catalysed by catechol 2,3-dioxygenase: SOR_0064.
* 2-Hydroxy-5-methyl-cis,cis-muconate <=> 2-Oxo-5-methyl-cis-muconate (R05389, EC 5.3.2.6). Catalysed by 4-oxalocrotonate tautomerase: xylH (SOR_1057).
* 2,3-Dihydroxytoluene => 2-Hydroxy-6-keto-2,4-heptadienoate. 2,3-Dihydroxytoluene + Oxygen <=> 2-Hydroxy-6-keto-2,4-heptadienoate (R04089, EC 1.13.11.2). Catalysed by catechol 2,3-dioxygenase: SOR_0064.

Name of this pathway: Xylene degradation - Streptococcus oralis
KEGG pathway sor00622
Class: Metabolism > Xenobiotics biodegradation and metabolism
